Protein glycosylation in Perkinsus chesapeaki

Class: Protein modification. Proteins placed by automatic annotation (unreviewed entries).

Member: alpha-1,3-mannosyl-glycoprotein 2-beta-N-acetylglucosaminyltransferase (EC 2.4.1.101). Genes: MGAT1 (FOL47_002893, A0A7J6MAV9)
  N(4)-(alpha-D-Man-(1->3)-[alpha-D-Man-(1->3)-[alpha-D-Man-(1->6)]-alpha-D-Man-(1->6)]-beta-D-Man-(1->4)-beta-D-GlcNAc-(1->4)-beta-D-GlcNAc)-L-asparaginyl-[protein] (N-glucan mannose isomer 5A1,2) + UDP-N-acetyl-alpha-D-glucosamine = N(4)-{beta-D-GlcNAc-(1->2)-alpha-D-Man-(1->3)-[alpha-D-Man-(1->3)-[alpha-D-Man-(1->6)]-alpha-D-Man-(1->6)]-beta-D-Man-(1->4)-beta-D-GlcNAc-(1->4)-beta-D-GlcNAc}-L-asparaginyl-[protein] + UDP + H(+) [RHEA:11456]
Member: UDP-N-acetylglucosamine--dolichyl-phosphate N-acetylglucosaminephosphotransferase (EC 2.7.8.15). Genes: DPAGT1 (FOL47_001217, A0A7J6MLB1)
  a di-trans,poly-cis-dolichyl phosphate + UDP-N-acetyl-alpha-D-glucosamine = an N-acetyl-alpha-D-glucosaminyl-diphospho-di-trans,poly-cis-dolichol + UMP [RHEA:13289]
Member: aspartate transaminase (EC 2.6.1.1). Genes: FOL47_008280 (A0A7J6MU29)
  L-aspartate + 2-oxoglutarate = oxaloacetate + L-glutamate [RHEA:21824]
Member: dolichyl-diphosphooligosaccharide--protein glycotransferase (EC 2.4.99.18). Genes: STT3 (FOL47_010027, A0A7J6L583)
  a di-trans,poly-cis-dolichyl diphosphooligosaccharide + L-asparaginyl-[protein] = N(4)-(oligosaccharide-(1->4)-N-acetyl-beta-D-glucosaminyl-(1->4)-N-acetyl-beta-D-glucosaminyl)-L-asparaginyl-[protein] + a di-trans,poly-cis-dolichyl diphosphate + H(+) [RHEA:22980]
Member: dolichyl-P-Man:Man7GlcNAc2-PP-dolichol alpha-1,6-mannosyltransferase (EC 2.4.1.260). Genes: FOL47_003769 (A0A7J6MZY5)
  an alpha-D-Man-(1->2)-alpha-D-Man-(1->2)-alpha-D-Man-(1->3)-[alpha-D-Man-(1->2)-alpha-D-Man-(1->3)-alpha-D-Man-(1->6)]-beta-D-Man-(1->4)-beta-D-GlcNAc-(1->4)-alpha-D-GlcNAc-diphospho-di-trans,poly-cis-dolichol + a di-trans,poly-cis-dolichyl beta-D-mannosyl phosphate = an alpha-D-Man-(1->2)-alpha-D-Man-(1->2)-alpha-D-Man-(1->3)-[alpha-D-Man-(1->2)-alpha-D-Man-(1->3)-[alpha-D-Man-(1->6)]-alpha-D-Man-(1->6)]-beta-D-Man-(1->4)-beta-D-GlcNAc-(1->4)-alpha-D-GlcNAc-diphospho-di-trans,poly-cis-dolichol + a di-trans,poly-cis-dolichyl phosphate + H(+) [RHEA:29535]
Other members. Genes: FOL47_010613 (A0A7J6L3P0), ALG8 (FOL47_007189, A0A7J6LM50), FOL47_007083 (A0A7J6LMV3), ABCD3_2 (FOL47_006495, A0A7J6LRS6), PDCL2 (FOL47_004490, A0A7J6M2F8), TMTC3 (FOL47_001552, A0A7J6MIC6), TMTC1 (FOL47_000434, A0A7J6MLP2), ALG6 (FOL47_000869, A0A7J6MMH1), FOL47_010971 (A0A7J6MNJ1), FOL47_010019 (A0A7J6MRK4), A4LEA (FOL47_006301, A0A7J6MYH5), POLA2 (FOL47_010382, A0A7J6N1J9)
